Biosynthesis of antibiotics in Saccharomyces cerevisiae S288C (part 1 of 3)
Subsystem of ecYeastGEM_batch (ecModels, model), a genome-scale metabolic model of Saccharomyces cerevisiae S288C. It holds 578 reactions and 222 genes.

reaction | equation | compartment | EC | gene rule | PMID
arm_r_0020: 2-deoxy-D-arabino-heptulosonate 7-phosphate synthetase (arm) | D-erythrose 4-phosphate + H2O + phosphoenolpyruvate -> pmet_r_0020 | mitochondrion | - | ARO3 [YDR035W] or ARO4 [YBR249C] | -
r_0020No1: 2-deoxy-D-arabino-heptulosonate 7-phosphate synthetase (No1) | pmet_r_0020 [mitochondrion] + 2.2769e-06 prot_P14843 [cytoplasm] -> 7-phospho-2-dehydro-3-deoxy-D-arabino-heptonic acid [mitochondrion] + phosphate [mitochondrion] | several | - | ARO3 [YDR035W] | -
r_0020No2: 2-deoxy-D-arabino-heptulosonate 7-phosphate synthetase (No2) | pmet_r_0020 [mitochondrion] + 2.2769e-06 prot_P32449 [cytoplasm] -> 7-phospho-2-dehydro-3-deoxy-D-arabino-heptonic acid [mitochondrion] + phosphate [mitochondrion] | several | - | ARO4 [YBR249C] | -
r_0029No1: 2-oxo-4-methyl-3-carboxypentanoate decarboxylation (No1) | (2S)-2-isopropyl-3-oxosuccinate + H+ + 2.2474e-07 prot_P47176 -> 4-methyl-2-oxopentanoate + CO2 | cytoplasm | - | BAT2 [YJR148W] | -
r_0072No1: 4-methyl-2-oxopentanoate decarboxylase (No1) | 4-methyl-2-oxopentanoate + H+ + 3.268e-05 prot_Q07471 -> 3-methylbutanal + CO2 | cytoplasm | - | THI3 [YDL080C] | -
arm_r_0179: aldehyde dehydrogenase (isoamyl alcohol, NAD) (arm) | 3-methylbutanal + H+ + NADH -> pmet_r_0179 | cytoplasm | - | ADH5 [YBR145W] or SFA1 [YDL168W] or ADH1 [YOL086C] | -
r_0179No1: aldehyde dehydrogenase (isoamyl alcohol, NAD) (No1) | 3.1281e-05 prot_P38113 + pmet_r_0179 -> isoamylol + NAD | cytoplasm | - | ADH5 [YBR145W] | -
r_0179No2: aldehyde dehydrogenase (isoamyl alcohol, NAD) (No2) | 8.0515e-06 prot_P32771 + pmet_r_0179 -> isoamylol + NAD | cytoplasm | - | SFA1 [YDL168W] | -
r_0179No3: aldehyde dehydrogenase (isoamyl alcohol, NAD) (No3) | 3.0864e-07 prot_P00330 + pmet_r_0179 -> isoamylol + NAD | cytoplasm | - | ADH1 [YOL086C] | -
arm_r_0181: aldehyde dehydrogenase (isoamyl alcohol, NADP) (arm) | 3-methylbutanal + H+ + NADPH -> pmet_r_0181 | cytoplasm | - | ADH7 [YCR105W] or ADH6 [YMR318C] | -
r_0181No1: aldehyde dehydrogenase (isoamyl alcohol, NADP) (No1) | 2.8993e-08 prot_P25377 + pmet_r_0181 -> isoamylol + NADP(+) | cytoplasm | - | ADH7 [YCR105W] | -
r_0173No1: aldehyde dehydrogenase (acetaldehyde, NADP) (No1) | acetaldehyde + H2O + NADP(+) + 1.2626e-05 prot_P54115 -> acetate + 2 H+ + NADPH | cytoplasm | - | ALD6 [YPL061W] | -
arm_r_0112: acetyl-CoA synthetase (arm) | acetate + ATP + CoA -> pmet_r_0112 | cytoplasm | - | ACS1 [YAL054C] or ACS2 [YLR153C] | -
r_0112No1: acetyl-CoA synthetase (No1) | pmet_r_0112 + 4.4516e-06 prot_Q01574 -> acetyl-CoA + AMP + diphosphate | cytoplasm | - | ACS1 [YAL054C] | -
r_0103No1: acetyl-CoA C-acetyltransferase (No1) | 2 acetyl-CoA + 3.0864e-07 prot_P41338 -> acetoacetyl-CoA + CoA | cytoplasm | - | ERG10 [YPL028W] | -
r_0559No1: hydroxymethylglutaryl CoA synthase (No1) | acetoacetyl-CoA + acetyl-CoA + H2O + 0.00066934 prot_P54839 -> 3-hydroxy-3-methylglutaryl-CoA + CoA + H+ | cytoplasm | - | ERG13 [YML126C] | -
arm_r_0558: hydroxymethylglutaryl CoA reductase (arm) | 3-hydroxy-3-methylglutaryl-CoA + 2 H+ + 2 NADPH -> pmet_r_0558 | cytoplasm | - | HMG2 [YLR450W] or HMG1 [YML075C] | -
r_0558No1: hydroxymethylglutaryl CoA reductase (No1) | pmet_r_0558 + 6.00259e-06 prot_P12684 -> (R)-mevalonate + CoA + 2 NADP(+) | cytoplasm | - | HMG2 [YLR450W] | -
r_0735No1: mevalonate kinase (atp) (No1) | (R)-mevalonate + ATP + 1.2684e-05 prot_P07277 -> (R)-5-phosphomevalonic acid + ADP + H+ | cytoplasm | - | ERG12 [YMR208W] | -
r_0904No1: phosphomevalonate kinase (No1) | (R)-5-phosphomevalonic acid + ATP + 8.1699e-05 prot_P24521 -> (R)-5-diphosphomevalonic acid + ADP | cytoplasm | - | ERG8 [YMR220W] | -
r_0739No1: mevalonate pyrophoshate decarboxylase (No1) | (R)-5-diphosphomevalonic acid + ATP + 5.6689e-05 prot_P32377 -> ADP + CO2 + isopentenyl diphosphate + phosphate | cytoplasm | - | MVD1 [YNR043W] | -
r_0355No1: dimethylallyltranstransferase (No1) | isopentenyl diphosphate + prenyl diphosphate(3-) + 0.00025253 prot_P08524 -> diphosphate + geranyl diphosphate | cytoplasm | - | ERG20 [YJL167W] | -
r_0462No1: geranyltranstransferase (No1) | geranyl diphosphate + isopentenyl diphosphate + 0.00025253 prot_P08524 -> farnesyl diphosphate + diphosphate | cytoplasm | - | ERG20 [YJL167W] | -
r_0373No1: farnesyltranstransferase (No1) | farnesyl diphosphate + isopentenyl diphosphate + 8.4175e-05 prot_Q12051 -> geranylgeranyl diphosphate + diphosphate | cytoplasm | - | BTS1 [YPL069C] | -
r_1012No1: squalene synthase (No1) | 2 farnesyl diphosphate + H+ + NADPH + 0.00016835 prot_P29704 -> 2 diphosphate + NADP(+) + squalene | cytoplasm | - | ERG9 [YHR190W] | -
r_0177No1: aldehyde dehydrogenase (indole-3-acetaldehyde, NADP) (No1) | H2O + indol-3-ylacetaldehyde + NADP(+) + 1.2626e-05 prot_P54115 -> 2 H+ + indole-3-acetate + NADPH | cytoplasm | - | ALD6 [YPL061W] | -
r_0234No1: C-3 sterol dehydrogenase (No1) | NADP(+) + zymosterol intermediate 1c + 2.3304e-08 prot_P53199 -> CO2 + NADPH + zymosterol intermediate 2 | cytoplasm | - | ERG26 [YGL001C] | -
r_0237No1: C-3 sterol keto reductase (zymosterol) (No1) | H+ + NADPH + zymosterol intermediate 2 + 0.00038052 prot_Q12452 -> NADP(+) + zymosterol | cytoplasm | - | ERG27 [YLR100W] | -
r_0466No1: glucose 6-phosphate dehydrogenase (No1) | D-glucose 6-phosphate + NADP(+) + 4.3897e-07 prot_P11412 -> 6-O-phosphono-D-glucono-1,5-lactone + H+ + NADPH | cytoplasm | - | ZWF1 [YNL241C] | -
arm_r_0091: 6-phosphogluconolactonase (arm) | 6-O-phosphono-D-glucono-1,5-lactone + H2O -> pmet_r_0091 | cytoplasm | - | SOL4 [YGR248W] or SOL3 [YHR163W] | -
r_0091No1: 6-phosphogluconolactonase (No1) | pmet_r_0091 + 2.7778e-05 prot_P53315 -> 6-phospho-D-gluconate + H+ | cytoplasm | - | SOL4 [YGR248W] | -
arm_r_0889: phosphogluconate dehydrogenase (arm) | 6-phospho-D-gluconate + NADP(+) -> pmet_r_0889 | cytoplasm | - | GND2 [YGR256W] or GND1 [YHR183W] | -
r_0889No1: phosphogluconate dehydrogenase (No1) | pmet_r_0889 + 7.6313e-06 prot_P53319 -> CO2 + D-ribulose 5-phosphate + NADPH | cytoplasm | - | GND2 [YGR256W] | -
r_0982No1: ribose-5-phosphate isomerase (No1) | D-ribulose 5-phosphate + 2.8935e-05 prot_Q12189 -> ribose-5-phosphate | cytoplasm | - | RKI1 [YOR095C] | -
arm_r_0916: phosphoribosylpyrophosphate synthetase (arm) | ATP + ribose-5-phosphate -> pmet_r_0916 | cytoplasm | - | (PRS1 [YKL181W] and PRS2 [YER099C]) or (PRS1 [YKL181W] and PRS3 [YHL011C]) or (PRS1 [YKL181W] and PRS4 [YBL068W]) or (PRS2 [YER099C] and PRS5 [YOL061W]) or (PRS4 [YBL068W] and PRS5 [YOL061W]) | -
r_0916No1: phosphoribosylpyrophosphate synthetase (No1) | pmet_r_0916 + 2.37417e-07 prot_P32895 + 0.00042088 prot_P38620 -> AMP + H+ + PRPP | cytoplasm | - | PRS1 [YKL181W] and PRS2 [YER099C] | -
r_0202No1: anthranilate phosphoribosyltransferase (No1) | anthranilate + PRPP + 9.5785e-05 prot_P07285 -> diphosphate + N-(5-phospho-beta-D-ribosyl)anthranilate | cytoplasm | - | TRP4 [YDR354W] | -
r_0913No1: phosphoribosylanthranilate isomerase (No1) | N-(5-phospho-beta-D-ribosyl)anthranilate + 4.0258e-06 prot_P00912 -> 1-(2-carboxyphenylamino)-1-deoxy-D-ribulose 5-phosphate | cytoplasm | - | TRP1 [YDR007W] | -
r_0566No1: indole-3-glycerol-phosphate synthase (No1) | 1-(2-carboxyphenylamino)-1-deoxy-D-ribulose 5-phosphate + H+ + 2.5025e-05 prot_P00937 -> 1-C-(indol-3-yl)glycerol 3-phosphate + CO2 + H2O | cytoplasm | - | TRP3 [YKL211C] | -
r_1055No1: tryptophan synthase (indoleglycerol phosphate) (No1) | 1-C-(indol-3-yl)glycerol 3-phosphate + L-serine + 3.58076e-07 prot_P00931 -> glyceraldehyde 3-phosphate + H2O + L-tryptophan | cytoplasm | - | TRP5 [YGL026C] | -
arm_r_0486: glyceraldehyde-3-phosphate dehydrogenase (arm) | glyceraldehyde 3-phosphate + NAD + phosphate -> pmet_r_0486 | cytoplasm | - | TDH3 [YGR192C] or TDH1 [YJL052W] or TDH2 [YJR009C] | -
r_0486No1: glyceraldehyde-3-phosphate dehydrogenase (No1) | pmet_r_0486 + 3.0525e-05 prot_P00359 -> 1,3-bisphospho-D-glycerate + H+ + NADH | cytoplasm | - | TDH3 [YGR192C] | -
r_0356No1: diphosphoglyceromutase (No1) | 1,3-bisphospho-D-glycerate + 4.8225e-07 prot_P00950 -> 2,3-bisphospho-D-glyceric acid + H+ | cytoplasm | - | GPM1 [YKL152C] | -
r_0356_REVNo1: diphosphoglyceromutase (reversible) (No1) | 2,3-bisphospho-D-glyceric acid + H+ + 4.8225e-07 prot_P00950 -> 1,3-bisphospho-D-glycerate | cytoplasm | - | GPM1 [YKL152C] | -
r_0892No1: phosphoglycerate kinase (No1) | 1,3-bisphospho-D-glycerate + ADP + 5.1757e-07 prot_P00560 -> 3-phosphonato-D-glycerate(3-) + ATP | cytoplasm | - | PGK1 [YCR012W] | -
arm_r_0891: phosphoglycerate dehydrogenase (arm) | 3-phosphonato-D-glycerate(3-) + NAD -> pmet_r_0891 | cytoplasm | - | SER3 [YER081W] or SER33 [YIL074C] | -
r_0891No1: phosphoglycerate dehydrogenase (No1) | pmet_r_0891 + 8.9318e-07 prot_P40054 -> 3-phospho-hydroxypyruvate + H+ + NADH | cytoplasm | - | SER3 [YER081W] | -
r_0918No1: phosphoserine transaminase (No1) | 3-phospho-hydroxypyruvate + L-glutamate + 0.00011156 prot_P33330 -> 2-oxoglutarate + 3-phospho-serine | cytoplasm | - | SER1 [YOR184W] | -
r_0216No1: aspartate transaminase (No1) | 2-oxoglutarate + L-aspartate + 8.6266e-07 prot_P23542 -> L-glutamate + oxaloacetate | cytoplasm | - | AAT2 [YLR027C] | -
arm_r_0018: 2-aminoadipate transaminase (arm) | 2-oxoadipic acid + L-glutamate -> pmet_r_0018 | cytoplasm | - | YER152C or ARO8 [YGL202W] or BNA3 [YJL060W] | -
r_0018No1: 2-aminoadipate transaminase (No1) | pmet_r_0018 + 1.8038e-07 prot_P10356 -> 2-oxoglutarate + L-2-aminoadipate | cytoplasm | - | YER152C | -
r_0472No1: glutamate synthase (NADH2) (No1) | 2-oxoglutarate + H+ + L-glutamine + NADH + 3.9683e-06 prot_Q12680 -> 2 L-glutamate + NAD | cytoplasm | - | GLT1 [YDL171C] | -
r_0468No1: glutamate 5-kinase (No1) | ATP + L-glutamate + 2.4123e-05 prot_P32264 -> ADP + L-gamma-glutamyl phosphate | cytoplasm | - | PRO1 [YDR300C] | -
r_0473No1: glutamate-5-semialdehyde dehydrogenase (No1) | H+ + L-gamma-glutamyl phosphate + NADPH + 3.1271e-06 prot_P54885 -> L-glutamic 5-semialdehyde + NADP(+) + phosphate | cytoplasm | - | PRO2 [YOR323C] | -
r_0659No1: isocitrate dehydrogenase (NADP) (No1) | isocitrate + NADP(+) + 4.7646e-06 prot_P41939 -> 2-oxoglutarate + CO2 + NADPH | cytoplasm | - | IDP2 [YLR174W] | -
r_0663No1: isoleucine transaminase (No1) | 2-oxoglutarate + L-isoleucine + 2.584e-07 prot_P47176 -> (S)-3-methyl-2-oxopentanoate + L-glutamate | cytoplasm | - | BAT2 [YJR148W] | -
arm_r_0064: 3-methyl-2-oxopentanoate decarboxylase (arm) | (S)-3-methyl-2-oxopentanoate + H+ -> pmet_r_0064 | cytoplasm | - | THI3 [YDL080C] or PDC6 [YGR087C] or PDC1 [YLR044C] or PDC5 [YLR134W] | -
r_0064No1: 3-methyl-2-oxopentanoate decarboxylase (No1) | pmet_r_0064 + 4.8733e-07 prot_Q07471 -> 2-methylbutanal + CO2 | cytoplasm | - | THI3 [YDL080C] | -
arm_r_0166: aldehyde dehydrogenase (2-methylbutanol, NAD) (arm) | 2-methylbutanal + H+ + NADH -> pmet_r_0166 | cytoplasm | - | ADH5 [YBR145W] or SFA1 [YDL168W] or ADH1 [YOL086C] | -
r_0166No1: aldehyde dehydrogenase (2-methylbutanol, NAD) (No1) | pmet_r_0166 + 3.1281e-05 prot_P38113 -> 2-methylbutanol + NAD | cytoplasm | - | ADH5 [YBR145W] | -
r_0166No2: aldehyde dehydrogenase (2-methylbutanol, NAD) (No2) | pmet_r_0166 + 8.0515e-06 prot_P32771 -> 2-methylbutanol + NAD | cytoplasm | - | SFA1 [YDL168W] | -
r_0166No3: aldehyde dehydrogenase (2-methylbutanol, NAD) (No3) | pmet_r_0166 + 3.0864e-07 prot_P00330 -> 2-methylbutanol + NAD | cytoplasm | - | ADH1 [YOL086C] | -
arm_r_0168: aldehyde dehydrogenase (2-methylbutanol, NADP) (arm) | 2-methylbutanal + H+ + NADPH -> pmet_r_0168 | cytoplasm | - | ADH7 [YCR105W] or YPR1 [YDR368W] or ADH6 [YMR318C] | -
r_0168No1: aldehyde dehydrogenase (2-methylbutanol, NADP) (No1) | pmet_r_0168 + 4.2735e-05 prot_P25377 -> 2-methylbutanol + NADP(+) | cytoplasm | - | ADH7 [YCR105W] | -
r_0939No1: prephenate dehydrogenase (NADP) (No1) | NADP(+) + prephenate + 1.0562e-05 prot_P20049 -> 3-(4-hydroxyphenyl)pyruvate + CO2 + NADPH | cytoplasm | - | TYR1 [YBR166C] | -
r_1063No1: tyrosine transaminase (No1) | 3-(4-hydroxyphenyl)pyruvate + L-glutamate + 2.3148e-07 prot_P53090 -> 2-oxoglutarate + L-tyrosine | cytoplasm | - | ARO8 [YGL202W] | -
r_0681No1: L-erythro-4-hydroxyglutamate:2-oxoglutarate aminotransferase (No1) | 2-oxoglutarate + erythro-4-hydroxy-L-glutamic acid + 8.6266e-07 prot_P23542 -> 4-hydroxy-2-oxoglutarate + L-glutamate | cytoplasm | - | AAT2 [YLR027C] | -
r_0538No1: histidinol-phosphate transaminase (No1) | 3-(imidazol-4-yl)-2-oxopropyl dihydrogen phosphate + L-glutamate + 8.9606e-08 prot_P07172 -> 2-oxoglutarate + L-histidinol phosphate | cytoplasm | - | HIS5 [YIL116W] | -
r_0699No1: leucine transaminase (No1) | 2-oxoglutarate + L-leucine + 3.0933e-07 prot_P47176 -> 4-methyl-2-oxopentanoate + L-glutamate | cytoplasm | - | BAT2 [YJR148W] | -
r_0699_REVNo1: leucine transaminase (reversible) (No1) | 4-methyl-2-oxopentanoate + L-glutamate + 2.584e-07 prot_P47176 -> 2-oxoglutarate + L-leucine | cytoplasm | - | BAT2 [YJR148W] | -
r_0819No1: ornithine transaminase (No1) | 2-oxoglutarate + ornithine + 2.8534e-06 prot_P07991 -> L-glutamate + L-glutamic 5-semialdehyde | cytoplasm | - | CAR2 [YLR438W] | -
r_0989No1: saccharopine dehydrogenase (NADP, L-glutamate forming) (No1) | H+ + L-allysine + L-glutamate + NADPH + 8.4748e-07 prot_P38999 -> H2O + L-saccharopine + NADP(+) | cytoplasm | - | LYS9 [YNR050C] | -
r_0988No1: saccharopine dehydrogenase (NAD, L-lysine forming) (No1) | H2O + L-saccharopine + NAD + 1.4775e-05 prot_P38998 -> 2-oxoglutarate + H+ + L-lysine + NADH | cytoplasm | - | LYS1 [YIR034C] | -
r_0851No1: phenylalanine transaminase (No1) | 2-oxoglutarate + L-phenylalanine + 2.3148e-07 prot_P53090 -> keto-phenylpyruvate + L-glutamate | cytoplasm | - | ARO8 [YGL202W] | -
r_2118No1: tryptophan transaminase (No1) | keto-phenylpyruvate + L-tryptophan + 7.9365e-07 prot_P38840 -> indole-3-pyruvate + L-phenylalanine | cytoplasm | - | ARO9 [YHR137W] | -
arm_r_0567: indole-3-pyruvate decarboxylase (arm) | H+ + indole-3-pyruvate -> pmet_r_0567 | cytoplasm | - | PDC6 [YGR087C] or PDC1 [YLR044C] or PDC5 [YLR134W] | -
r_0567No1: indole-3-pyruvate decarboxylase (No1) | 4.4803e-06 prot_P26263 + pmet_r_0567 -> CO2 + indol-3-ylacetaldehyde | cytoplasm | - | PDC6 [YGR087C] | -
arm_r_0186: aldehyde dehydrogenase (tryptophol, NAD) (arm) | H+ + indol-3-ylacetaldehyde + NADH -> pmet_r_0186 | cytoplasm | - | ADH5 [YBR145W] or SFA1 [YDL168W] or ADH1 [YOL086C] | -
r_0186No1: aldehyde dehydrogenase (tryptophol, NAD) (No1) | 3.1281e-05 prot_P38113 + pmet_r_0186 -> NAD + tryptophol | cytoplasm | - | ADH5 [YBR145W] | -
r_0186No2: aldehyde dehydrogenase (tryptophol, NAD) (No2) | 8.0515e-06 prot_P32771 + pmet_r_0186 -> NAD + tryptophol | cytoplasm | - | SFA1 [YDL168W] | -
r_0186No3: aldehyde dehydrogenase (tryptophol, NAD) (No3) | 3.0864e-07 prot_P00330 + pmet_r_0186 -> NAD + tryptophol | cytoplasm | - | ADH1 [YOL086C] | -
r_0567No2: indole-3-pyruvate decarboxylase (No2) | 1.91571e-06 prot_P06169 + pmet_r_0567 -> CO2 + indol-3-ylacetaldehyde | cytoplasm | - | PDC1 [YLR044C] | -
r_0567No3: indole-3-pyruvate decarboxylase (No3) | 4.4803e-06 prot_P16467 + pmet_r_0567 -> CO2 + indol-3-ylacetaldehyde | cytoplasm | - | PDC5 [YLR134W] | -
r_2117No1: phenylalanine transaminase (No1) | L-phenylalanine + pyruvate + 2.3148e-07 prot_P38840 -> keto-phenylpyruvate + L-alanine | cytoplasm | - | ARO9 [YHR137W] | -
r_0851_REVNo1: phenylalanine transaminase (reversible) (No1) | keto-phenylpyruvate + L-glutamate + 2.3148e-07 prot_P53090 -> 2-oxoglutarate + L-phenylalanine | cytoplasm | - | ARO8 [YGL202W] | -
r_1056No1: tryptophan transaminase (No1) | 2-oxoglutarate + L-tryptophan + 7.9365e-07 prot_P53090 -> indole-3-pyruvate + L-glutamate | cytoplasm | - | ARO8 [YGL202W] | -
r_0216_REVNo1: aspartate transaminase (reversible) (No1) | L-glutamate + oxaloacetate + 4.8393e-07 prot_P23542 -> 2-oxoglutarate + L-aspartate | cytoplasm | - | AAT2 [YLR027C] | -
r_1087No1: valine transaminase (No1) | 2-oxoglutarate + L-valine + 2.2474e-07 prot_P47176 -> 3-methyl-2-oxobutanoate + L-glutamate | cytoplasm | - | BAT2 [YJR148W] | -
arm_r_0062: 3-methyl-2-oxobutanoate decarboxylase (arm) | 3-methyl-2-oxobutanoate + H+ -> pmet_r_0062 | cytoplasm | - | PDC6 [YGR087C] or PDC1 [YLR044C] or PDC5 [YLR134W] | -
r_0062No1: 3-methyl-2-oxobutanoate decarboxylase (No1) | pmet_r_0062 + 4.4803e-06 prot_P26263 -> CO2 + isobutyraldehyde | cytoplasm | - | PDC6 [YGR087C] | -
arm_r_0182: aldehyde dehydrogenase (isobutyl alcohol, NAD) (arm) | H+ + isobutyraldehyde + NADH -> pmet_r_0182 | cytoplasm | - | ADH5 [YBR145W] or SFA1 [YDL168W] or ADH1 [YOL086C] | -
r_0182No1: aldehyde dehydrogenase (isobutyl alcohol, NAD) (No1) | 3.1281e-05 prot_P38113 + pmet_r_0182 -> isobutanol + NAD | cytoplasm | - | ADH5 [YBR145W] | -
r_0182No2: aldehyde dehydrogenase (isobutyl alcohol, NAD) (No2) | 8.0515e-06 prot_P32771 + pmet_r_0182 -> isobutanol + NAD | cytoplasm | - | SFA1 [YDL168W] | -
r_0182No3: aldehyde dehydrogenase (isobutyl alcohol, NAD) (No3) | 3.0864e-07 prot_P00330 + pmet_r_0182 -> isobutanol + NAD | cytoplasm | - | ADH1 [YOL086C] | -
arm_r_0184: aldehyde dehydrogenase (isobutyl alcohol, NADP) (arm) | H+ + isobutyraldehyde + NADPH -> pmet_r_0184 | cytoplasm | - | ADH7 [YCR105W] or ADH6 [YMR318C] | -
r_0184No1: aldehyde dehydrogenase (isobutyl alcohol, NADP) (No1) | 4.2735e-05 prot_P25377 + pmet_r_0184 -> isobutanol + NADP(+) | cytoplasm | - | ADH7 [YCR105W] | -
r_0184No2: aldehyde dehydrogenase (isobutyl alcohol, NADP) (No2) | 3.0864e-07 prot_Q04894 + pmet_r_0184 -> isobutanol + NADP(+) | cytoplasm | - | ADH6 [YMR318C] | -
r_0062No2: 3-methyl-2-oxobutanoate decarboxylase (No2) | pmet_r_0062 + 4.4803e-06 prot_P06169 -> CO2 + isobutyraldehyde | cytoplasm | - | PDC1 [YLR044C] | -
r_0062No3: 3-methyl-2-oxobutanoate decarboxylase (No3) | pmet_r_0062 + 4.4803e-06 prot_P16467 -> CO2 + isobutyraldehyde | cytoplasm | - | PDC5 [YLR134W] | -
r_1087_REVNo1: valine transaminase (reversible) (No1) | 3-methyl-2-oxobutanoate + L-glutamate + 2.584e-07 prot_P47176 -> 2-oxoglutarate + L-valine | cytoplasm | - | BAT2 [YJR148W] | -
arm_r_0018_REV: 2-aminoadipate transaminase (reversible) (arm) | 2-oxoglutarate + L-2-aminoadipate -> pmet_r_0018_REV | cytoplasm | - | YER152C or ARO8 [YGL202W] or BNA3 [YJL060W] | -
r_0018_REVNo1: 2-aminoadipate transaminase (reversible) (No1) | 9.992e-07 prot_P10356 + pmet_r_0018_REV -> 2-oxoadipic acid + L-glutamate | cytoplasm | - | YER152C | -
r_0663_REVNo1: isoleucine transaminase (reversible) (No1) | (S)-3-methyl-2-oxopentanoate + L-glutamate + 2.584e-07 prot_P47176 -> 2-oxoglutarate + L-isoleucine | cytoplasm | - | BAT2 [YJR148W] | -
r_0659_REVNo1: isocitrate dehydrogenase (NADP) (reversible) (No1) | 2-oxoglutarate + CO2 + NADPH + 3.858e-06 prot_P41939 -> isocitrate + NADP(+) | cytoplasm | - | IDP2 [YLR174W] | -
r_2305_REVNo1: cis-aconitate(3-) to isocitrate (reversible) (No1) | isocitrate + 1.9384e-06 prot_P19414 -> cis-aconitate + H2O | cytoplasm | - | ACO1 [YLR304C] | -
r_2305No1: cis-aconitate(3-) to isocitrate (No1) | cis-aconitate + H2O + 9.692e-07 prot_P19414 -> isocitrate | cytoplasm | - | ACO1 [YLR304C] | -
r_0303_REVNo1: citrate to cis-aconitate(3-), cytoplasmic (reversible) (No1) | cis-aconitate + H2O + 9.692e-07 prot_P19414 -> citrate | cytoplasm | - | ACO1 [YLR304C] | -
r_0303No1: citrate to cis-aconitate(3-), cytoplasmic (No1) | citrate + 9.692e-07 prot_P19414 -> cis-aconitate + H2O | cytoplasm | - | ACO1 [YLR304C] | -
r_1063_REVNo1: tyrosine transaminase (reversible) (No1) | 2-oxoglutarate + L-tyrosine + 5.5556e-07 prot_P53090 -> 3-(4-hydroxyphenyl)pyruvate + L-glutamate | cytoplasm | - | ARO8 [YGL202W] | -
r_2119No1: tyrosine transaminase (No1) | 3-(4-hydroxyphenyl)pyruvate + L-alanine + 1.8038e-07 prot_P38840 -> L-tyrosine + pyruvate | cytoplasm | - | ARO9 [YHR137W] | -
r_2119_REVNo1: tyrosine transaminase (reversible) (No1) | L-tyrosine + pyruvate + 5.5556e-07 prot_P38840 -> 3-(4-hydroxyphenyl)pyruvate + L-alanine | cytoplasm | - | ARO9 [YHR137W] | -
r_0156No1: alanine glyoxylate aminotransferase (No1) | glyoxylate + L-alanine + 2.1204e-06 prot_P43567 -> L-glycine + pyruvate | cytoplasm | - | AGX1 [YFL030W] | -
r_0914No1: phosphoribosylglycinamidine synthetase (No1) | 5-phosphoribosylamine + ATP + L-glycine + 3.9683e-05 prot_P07244 -> 5-phospho-ribosyl-glycineamide + ADP + H+ + phosphate | cytoplasm | - | ADE57 [YGL234W] | -
r_0499No1: glycinamide ribotide transformylase (No1) | 10-formyl-THF + 5-phospho-ribosyl-glycineamide + 3.7037e-05 prot_P04161 -> 5'-phosphoribosyl-N-formylglycineamide + H+ + THF | cytoplasm | - | ADE8 [YDR408C] | -
r_0079No1: 5'-phosphoribosylformyl glycinamidine synthetase (No1) | 5'-phosphoribosyl-N-formylglycineamide + ATP + H2O + L-glutamine + 5.48158e-05 prot_P38972 -> 5'-phosphoribosyl-N-formylglycineamidine + ADP + H+ + L-glutamate + phosphate | cytoplasm | - | ADE6 [YGR061C] | -
r_0855No1: phopshoribosylaminoimidazole synthetase (No1) | 5'-phosphoribosyl-N-formylglycineamidine + ATP + 3.9683e-05 prot_P07244 -> 5'-phosphoribosyl-5-aminoimidazole + ADP + H+ + phosphate | cytoplasm | - | ADE57 [YGL234W] | -
r_0502No1: glycine hydroxymethyltransferase (No1) | L-serine + THF + 1.8519e-05 prot_P37291 -> 5,10-methylenetetrahydrofolate + H2O + L-glycine | cytoplasm | - | SHM2 [YLR058C] | -
r_0502_REVNo1: glycine hydroxymethyltransferase (reversible) (No1) | 5,10-methylenetetrahydrofolate + H2O + L-glycine + 1.7581e-05 prot_P37291 -> L-serine + THF | cytoplasm | - | SHM2 [YLR058C] | -
r_0309No1: cystathionine beta-synthase (No1) | L-homocysteine + L-serine + 1.292e-05 prot_P32582 -> H2O + L-cystathionine | cytoplasm | - | CYS4 [YGR155W] | -
r_0310No1: cystathionine g-lyase (No1) | H2O + L-cystathionine + 0.00015347 prot_P31373 -> 2-oxobutanoate + ammonium + L-cysteine | cytoplasm | - | CYS3 [YAL012W] | -
r_0311No1: cystathionine gamma-synthase (No1) | L-cysteine + O-acetyl-L-homoserine + 2.2957e-06 prot_P47164 -> acetate + H+ + L-cystathionine | cytoplasm | - | STR2 [YJR130C] | -
arm_r_0815_REV: O-succinylhomoserine lyase (L-cysteine) (reversible) (arm) | H+ + L-cystathionine + succinate -> pmet_r_0815_REV | cytoplasm | - | HSU1 [YLL058W] or YML082W or CYS3 [YAL012W] | -
r_0815_REVNo1: O-succinylhomoserine lyase (L-cysteine) (reversible) (No1) | 2.2957e-06 prot_Q12198 + pmet_r_0815_REV -> L-cysteine + O-succinyl-L-homoserine | cytoplasm | - | HSU1 [YLL058W] | -
arm_r_0815: O-succinylhomoserine lyase (L-cysteine) (arm) | L-cysteine + O-succinyl-L-homoserine -> pmet_r_0815 | cytoplasm | - | HSU1 [YLL058W] or YML082W or CYS3 [YAL012W] | -
r_0815No1: O-succinylhomoserine lyase (L-cysteine) (No1) | pmet_r_0815 + 2.2957e-06 prot_Q12198 -> H+ + L-cystathionine + succinate | cytoplasm | - | HSU1 [YLL058W] | -
r_0815No2: O-succinylhomoserine lyase (L-cysteine) (No2) | pmet_r_0815 + 2.2957e-06 prot_Q04533 -> H+ + L-cystathionine + succinate | cytoplasm | - | YML082W | -
r_0815No3: O-succinylhomoserine lyase (L-cysteine) (No3) | 0.0018519 prot_P31373 + pmet_r_0815 -> H+ + L-cystathionine + succinate | cytoplasm | - | CYS3 [YAL012W] | -
r_0815_REVNo2: O-succinylhomoserine lyase (L-cysteine) (reversible) (No2) | 2.2957e-06 prot_Q04533 + pmet_r_0815_REV -> L-cysteine + O-succinyl-L-homoserine | cytoplasm | - | YML082W | -
r_0815_REVNo3: O-succinylhomoserine lyase (L-cysteine) (reversible) (No3) | 0.00015347 prot_P31373 + pmet_r_0815_REV -> L-cysteine + O-succinyl-L-homoserine | cytoplasm | - | CYS3 [YAL012W] | -
r_0689No1: L-serine deaminase (No1) | L-serine + 6.9444e-05 prot_P25379 -> ammonium + pyruvate | cytoplasm | - | CHA1 [YCL064C] | -
arm_r_0959: pyruvate decarboxylase (arm) | H+ + pyruvate -> pmet_r_0959 | cytoplasm | - | PDC6 [YGR087C] or PDC1 [YLR044C] or PDC5 [YLR134W] | -
r_0959No1: pyruvate decarboxylase (No1) | 4.4803e-06 prot_P26263 + pmet_r_0959 -> acetaldehyde + CO2 | cytoplasm | - | PDC6 [YGR087C] | -
arm_r_0095: acetaldehyde condensation (arm) | 2 acetaldehyde -> pmet_r_0095 | cytoplasm | - | PDC6 [YGR087C] or PDC1 [YLR044C] or PDC5 [YLR134W] | -
r_0095No1: acetaldehyde condensation (No1) | 4.4803e-06 prot_P26263 + pmet_r_0095 -> (R)-acetoin | cytoplasm | - | PDC6 [YGR087C] | -
r_0095No2: acetaldehyde condensation (No2) | 4.4803e-06 prot_P06169 + pmet_r_0095 -> (R)-acetoin | cytoplasm | - | PDC1 [YLR044C] | -
r_0095No3: acetaldehyde condensation (No3) | 4.4803e-06 prot_P16467 + pmet_r_0095 -> (R)-acetoin | cytoplasm | - | PDC5 [YLR134W] | -
arm_r_0960: pyruvate decarboxylase (acetoin-forming) (arm) | acetaldehyde + H+ + pyruvate -> pmet_r_0960 | cytoplasm | - | PDC6 [YGR087C] or PDC1 [YLR044C] or PDC5 [YLR134W] | -
r_0960No1: pyruvate decarboxylase (acetoin-forming) (No1) | 4.4803e-06 prot_P26263 + pmet_r_0960 -> (R)-acetoin + CO2 | cytoplasm | - | PDC6 [YGR087C] | -
r_0960No2: pyruvate decarboxylase (acetoin-forming) (No2) | 1.91571e-06 prot_P06169 + pmet_r_0960 -> (R)-acetoin + CO2 | cytoplasm | - | PDC1 [YLR044C] | -
r_0960No3: pyruvate decarboxylase (acetoin-forming) (No3) | 4.4803e-06 prot_P16467 + pmet_r_0960 -> (R)-acetoin + CO2 | cytoplasm | - | PDC5 [YLR134W] | -
arm_r_2115: alcohol dehydrogenase, (acetaldehyde to ethanol) (arm) | acetaldehyde + H+ + NADH -> pmet_r_2115 | cytoplasm | - | ADH5 [YBR145W] or ADH1 [YOL086C] | -
r_2115No1: alcohol dehydrogenase, (acetaldehyde to ethanol) (No1) | 9.8155e-07 prot_P38113 + pmet_r_2115 -> ethanol + NAD | cytoplasm | - | ADH5 [YBR145W] | -
r_0163No1: alcohol dehydrogenase (ethanol to acetaldehyde) (No1) | ethanol + NAD + 1.9425e-06 prot_P00331 -> acetaldehyde + H+ + NADH | cytoplasm | - | ADH2 [YMR303C] | -
r_2115No2: alcohol dehydrogenase, (acetaldehyde to ethanol) (No2) | 3.0864e-07 prot_P00330 + pmet_r_2115 -> ethanol + NAD | cytoplasm | - | ADH1 [YOL086C] | -
r_0959No2: pyruvate decarboxylase (No2) | 1.91571e-06 prot_P06169 + pmet_r_0959 -> acetaldehyde + CO2 | cytoplasm | - | PDC1 [YLR044C] | -
r_0959No3: pyruvate decarboxylase (No3) | 4.4803e-06 prot_P16467 + pmet_r_0959 -> acetaldehyde + CO2 | cytoplasm | - | PDC5 [YLR134W] | -
arm_r_0912_REV: phosphoribosylaminoimidazolecarboxamide formyltransferase (reversible) (arm) | phosphoribosyl-formamido-carboxamide + THF -> pmet_r_0912_REV | cytoplasm | - | ADE16 [YLR028C] or ADE17 [YMR120C] | -
r_0912_REVNo1: phosphoribosylaminoimidazolecarboxamide formyltransferase (reversible) (No1) | 3.23e-05 prot_P54113 + pmet_r_0912_REV -> 10-formyl-THF + AICAR | cytoplasm | - | ADE16 [YLR028C] | -
arm_r_0912: phosphoribosylaminoimidazolecarboxamide formyltransferase (arm) | 10-formyl-THF + AICAR -> pmet_r_0912 | cytoplasm | - | ADE16 [YLR028C] or ADE17 [YMR120C] | -
r_0912No1: phosphoribosylaminoimidazolecarboxamide formyltransferase (No1) | 3.23e-05 prot_P54113 + pmet_r_0912 -> phosphoribosyl-formamido-carboxamide + THF | cytoplasm | - | ADE16 [YLR028C] | -
arm_r_0570: inosine monophosphate cyclohydrolase (arm) | phosphoribosyl-formamido-carboxamide -> pmet_r_0570 | cytoplasm | - | ADE16 [YLR028C] or ADE17 [YMR120C] | -
r_0570No1: inosine monophosphate cyclohydrolase (No1) | pmet_r_0570 + 3.23e-05 prot_P54113 -> H2O + IMP | cytoplasm | - | ADE16 [YLR028C] | -
arm_r_0570_REV: inosine monophosphate cyclohydrolase (reversible) (arm) | H2O + IMP -> pmet_r_0570_REV | cytoplasm | - | ADE16 [YLR028C] or ADE17 [YMR120C] | -
r_0570_REVNo1: inosine monophosphate cyclohydrolase (reversible) (No1) | 3.23e-05 prot_P54113 + pmet_r_0570_REV -> phosphoribosyl-formamido-carboxamide | cytoplasm | - | ADE16 [YLR028C] | -
r_0570_REVNo2: inosine monophosphate cyclohydrolase (reversible) (No2) | 3.23e-05 prot_P38009 + pmet_r_0570_REV -> phosphoribosyl-formamido-carboxamide | cytoplasm | - | ADE17 [YMR120C] | -
r_0570No2: inosine monophosphate cyclohydrolase (No2) | pmet_r_0570 + 3.23e-05 prot_P38009 -> H2O + IMP | cytoplasm | - | ADE17 [YMR120C] | -
r_0912No2: phosphoribosylaminoimidazolecarboxamide formyltransferase (No2) | 3.23e-05 prot_P38009 + pmet_r_0912 -> phosphoribosyl-formamido-carboxamide + THF | cytoplasm | - | ADE17 [YMR120C] | -
r_0912_REVNo2: phosphoribosylaminoimidazolecarboxamide formyltransferase (reversible) (No2) | 3.23e-05 prot_P38009 + pmet_r_0912_REV -> 10-formyl-THF + AICAR | cytoplasm | - | ADE17 [YMR120C] | -
r_2117_REVNo1: phenylalanine transaminase (reversible) (No1) | keto-phenylpyruvate + L-alanine + 1.8038e-07 prot_P38840 -> L-phenylalanine + pyruvate | cytoplasm | - | ARO9 [YHR137W] | -
r_0018_REVNo2: 2-aminoadipate transaminase (reversible) (No2) | 9.992e-07 prot_P53090 + pmet_r_0018_REV -> 2-oxoadipic acid + L-glutamate | cytoplasm | - | ARO8 [YGL202W] | -
r_0018_REVNo3: 2-aminoadipate transaminase (reversible) (No3) | 3.6216e-05 prot_P47039 + pmet_r_0018_REV -> 2-oxoadipic acid + L-glutamate | cytoplasm | - | BNA3 [YJL060W] | -
r_0208No1: argininosuccinate synthase (No1) | ATP + L-aspartate + L-citrulline + 1.6101e-05 prot_P22768 -> (N(omega)-L-arginino)succinic acid + AMP + diphosphate + H+ | cytoplasm | - | ARG1 [YOL058W] | -
r_0207No1: argininosuccinate lyase (No1) | (N(omega)-L-arginino)succinic acid + 9.4805e-08 prot_P04076 -> fumarate + L-arginine | cytoplasm | - | ARG4 [YHR018C] | -
r_0452No1: fumarase, cytoplasmic (No1) | fumarate + H2O + 2.6838e-07 prot_P08417 -> (S)-malate | cytoplasm | - | FUM1 [YPL262W] | -
r_0714No1: malate dehydrogenase, cytoplasmic (No1) | (S)-malate + NAD + 1.5432e-05 prot_P22133 -> H+ + NADH + oxaloacetate | cytoplasm | - | MDH2 [YOL126C] | -
r_0884No1: phosphoenolpyruvate carboxykinase (No1) | ATP + oxaloacetate + 4.4803e-06 prot_P10963 -> ADP + CO2 + phosphoenolpyruvate | cytoplasm | - | PCK1 [YKR097W] | -
arm_r_0042: 3-deoxy-D-arabino-heptulosonate 7-phosphate synthetase (arm) | D-erythrose 4-phosphate + H2O + phosphoenolpyruvate -> pmet_r_0042 | cytoplasm | - | ARO4 [YBR249C] or ARO3 [YDR035W] | -
r_0042No1: 3-deoxy-D-arabino-heptulosonate 7-phosphate synthetase (No1) | 2.2769e-06 prot_P32449 + pmet_r_0042 -> 7-phospho-2-dehydro-3-deoxy-D-arabino-heptonic acid + phosphate | cytoplasm | - | ARO4 [YBR249C] | -
r_0040No1: 3-dehydroquinate synthase (No1) | 7-phospho-2-dehydro-3-deoxy-D-arabino-heptonic acid + 8.9606e-07 prot_P08566 -> 3-dehydroquinate + phosphate | cytoplasm | - | ARO1 [YDR127W] | -
r_0039No1: 3-dehydroquinate dehydratase (No1) | 3-dehydroquinate + 8.9606e-07 prot_P08566 -> 3-dehydroshikimate + H2O | cytoplasm | - | ARO1 [YDR127W] | -
r_0996No1: shikimate dehydrogenase (No1) | 3-dehydroshikimate + H+ + NADPH + 2.898e-06 prot_P08566 -> NADP(+) + shikimate | cytoplasm | - | ARO1 [YDR127W] | -
r_0997No1: shikimate kinase (No1) | ATP + shikimate + 4.6296e-06 prot_P08566 -> 3-phosphoshikimic acid + ADP + H+ | cytoplasm | - | ARO1 [YDR127W] | -
r_0065No1: 3-phosphoshikimate 1-carboxyvinyltransferase (No1) | 3-phosphoshikimic acid + phosphoenolpyruvate + 8.2672e-06 prot_P08566 -> 5-O-(1-carboxyvinyl)-3-phosphoshikimic acid + phosphate | cytoplasm | - | ARO1 [YDR127W] | -
r_0279No1: chorismate synthase (No1) | 5-O-(1-carboxyvinyl)-3-phosphoshikimic acid + 0.00031928 prot_P28777 -> chorismate + phosphate | cytoplasm | - | ARO2 [YGL148W] | -
r_0203No1: anthranilate synthase (No1) | chorismate + L-glutamine + 0.00047893 prot_P00899 + 0.00047893 prot_P00937 -> anthranilate + H+ + L-glutamate + pyruvate | cytoplasm | - | TRP2 [YER090W] and TRP3 [YKL211C] | -
r_0278No1: chorismate mutase (No1) | chorismate + 7.6947e-07 prot_P32178 -> prephenate | cytoplasm | - | ARO7 [YPR060C] | -
r_0938No1: prephenate dehydratase (No1) | H+ + prephenate + 1.4378e-07 prot_P32452 -> CO2 + H2O + keto-phenylpyruvate | cytoplasm | - | PHA2 [YNL316C] | -
r_0042No2: 3-deoxy-D-arabino-heptulosonate 7-phosphate synthetase (No2) | 2.2769e-06 prot_P14843 + pmet_r_0042 -> 7-phospho-2-dehydro-3-deoxy-D-arabino-heptonic acid + phosphate | cytoplasm | - | ARO3 [YDR035W] | -
arm_r_0962: pyruvate kinase (arm) | ADP + H+ + phosphoenolpyruvate -> pmet_r_0962 | cytoplasm | - | CDC19 [YAL038W] or PYK2 [YOR347C] | -
r_0962No1: pyruvate kinase (No1) | pmet_r_0962 + 1.1973e-06 prot_P00549 -> ATP + pyruvate | cytoplasm | - | CDC19 [YAL038W] | -
r_0962No2: pyruvate kinase (No2) | pmet_r_0962 + 1.1973e-06 prot_P52489 -> ATP + pyruvate | cytoplasm | - | PYK2 [YOR347C] | -
arm_r_0366_REV: enolase (reversible) (arm) | H2O + phosphoenolpyruvate -> pmet_r_0366_REV | cytoplasm | - | ERR2 [YPL281C] or ENO1 [YGR254W] or ENO2 [YHR174W] or ERR3 [YMR323W] or ERR1 [YOR393W] | -
r_0366_REVNo1: enolase (reversible) (No1) | 8.1531e-06 prot_P0CX11 + pmet_r_0366_REV -> 2-phospho-D-glyceric acid | cytoplasm | - | ERR2 [YPL281C] | -
arm_r_0366: enolase (arm) | 2-phospho-D-glyceric acid -> pmet_r_0366 | cytoplasm | - | ERR2 [YPL281C] or ENO1 [YGR254W] or ENO2 [YHR174W] or ERR3 [YMR323W] or ERR1 [YOR393W] | -
r_0366No1: enolase (No1) | pmet_r_0366 + 1.2077e-06 prot_P0CX11 -> H2O + phosphoenolpyruvate | cytoplasm | - | ERR2 [YPL281C] | -
r_0366No2: enolase (No2) | pmet_r_0366 + 1.20773e-06 prot_P00924 -> H2O + phosphoenolpyruvate | cytoplasm | - | ENO1 [YGR254W] | -
r_0366No3: enolase (No3) | pmet_r_0366 + 3.9124e-06 prot_P00925 -> H2O + phosphoenolpyruvate | cytoplasm | - | ENO2 [YHR174W] | -
r_0366No4: enolase (No4) | pmet_r_0366 + 1.2077e-06 prot_P42222 -> H2O + phosphoenolpyruvate | cytoplasm | - | ERR3 [YMR323W] | -
r_0366No5: enolase (No5) | pmet_r_0366 + 1.2077e-06 prot_P0CX10 -> H2O + phosphoenolpyruvate | cytoplasm | - | ERR1 [YOR393W] | -
arm_r_0893_REV: phosphoglycerate mutase (reversible) (arm) | 2-phospho-D-glyceric acid -> pmet_r_0893_REV | cytoplasm | - | YOR283W or GPM1 [YKL152C] | -
r_0893_REVNo1: phosphoglycerate mutase (reversible) (No1) | 3.3347e-07 prot_Q12040 + pmet_r_0893_REV -> 3-phosphonato-D-glycerate(3-) | cytoplasm | - | YOR283W | -
arm_r_0893: phosphoglycerate mutase (arm) | 3-phosphonato-D-glycerate(3-) -> pmet_r_0893 | cytoplasm | - | YOR283W or GPM1 [YKL152C] | -
r_0893No1: phosphoglycerate mutase (No1) | pmet_r_0893 + 3.3347e-07 prot_Q12040 -> 2-phospho-D-glyceric acid | cytoplasm | - | YOR283W | -
r_0893No2: phosphoglycerate mutase (No2) | 4.8225e-07 prot_P00950 + pmet_r_0893 -> 2-phospho-D-glyceric acid | cytoplasm | - | GPM1 [YKL152C] | -
r_0892_REVNo1: phosphoglycerate kinase (reversible) (No1) | 3-phosphonato-D-glycerate(3-) + ATP + 5.1757e-07 prot_P00560 -> 1,3-bisphospho-D-glycerate + ADP | cytoplasm | - | PGK1 [YCR012W] | -
arm_r_0486_REV: glyceraldehyde-3-phosphate dehydrogenase (reversible) (arm) | 1,3-bisphospho-D-glycerate + H+ + NADH -> pmet_r_0486_REV | cytoplasm | - | TDH3 [YGR192C] or TDH1 [YJL052W] or TDH2 [YJR009C] | -
r_0486_REVNo1: glyceraldehyde-3-phosphate dehydrogenase (reversible) (No1) | 3.0525e-05 prot_P00359 + pmet_r_0486_REV -> glyceraldehyde 3-phosphate + NAD + phosphate | cytoplasm | - | TDH3 [YGR192C] | -
arm_r_1048: transaldolase (arm) | glyceraldehyde 3-phosphate + sedoheptulose 7-phosphate -> pmet_r_1048 | cytoplasm | - | NQM1 [YGR043C] or TAL1 [YLR354C] | -
r_1048No1: transaldolase (No1) | pmet_r_1048 + 2.1368e-05 prot_P53228 -> D-erythrose 4-phosphate + D-fructose 6-phosphate | cytoplasm | - | NQM1 [YGR043C] | -
arm_r_1050: transketolase 2 (arm) | D-erythrose 4-phosphate + D-xylulose 5-phosphate -> pmet_r_1050 | cytoplasm | - | TKL2 [YBR117C] or TKL1 [YPR074C] | -
r_1050No1: transketolase 2 (No1) | 4.0258e-06 prot_P33315 + pmet_r_1050 -> D-fructose 6-phosphate + glyceraldehyde 3-phosphate | cytoplasm | - | TKL2 [YBR117C] | -
arm_r_0477: glutamine-fructose-6-phosphate transaminase (arm) | D-fructose 6-phosphate + L-glutamine -> pmet_r_0477 | cytoplasm | - | YMR084W or GFA1 [YKL104C] | -
r_0477No1: glutamine-fructose-6-phosphate transaminase (No1) | pmet_r_0477 + 7.8247e-06 prot_A2P2R3 -> alpha-D-glucosamine 6-phosphate + L-glutamate | cytoplasm | - | YMR084W | -
r_0890_REVNo1: phosphoglucosamine mutase (reversible) (No1) | alpha-D-glucosamine 6-phosphate + 9.4482e-05 prot_P38628 -> alpha-D-glucosamine 1-phosphate | cytoplasm | - | PCM1 [YEL058W] | -
r_0890No1: phosphoglucosamine mutase (No1) | alpha-D-glucosamine 1-phosphate + 9.4482e-05 prot_P38628 -> alpha-D-glucosamine 6-phosphate | cytoplasm | - | PCM1 [YEL058W] | -
r_0477No2: glutamine-fructose-6-phosphate transaminase (No2) | pmet_r_0477 + 7.8247e-06 prot_P14742 -> alpha-D-glucosamine 6-phosphate + L-glutamate | cytoplasm | - | GFA1 [YKL104C] | -
arm_r_0886: phosphofructokinase (arm) | ATP + D-fructose 6-phosphate -> pmet_r_0886 | cytoplasm | - | PFK2 [YMR205C] or (PFK1 [YGR240C] and PFK2 [YMR205C]) | -
r_0886No1: phosphofructokinase (No1) | pmet_r_0886 + 7.7809e-07 prot_P16862 -> ADP + D-fructose 1,6-bisphosphate + H+ | cytoplasm | - | PFK2 [YMR205C] | -
r_0449No1: fructose-bisphosphatase (No1) | D-fructose 1,6-bisphosphate + H2O + 3.9853e-06 prot_P09201 -> D-fructose 6-phosphate + phosphate | cytoplasm | - | FBP1 [YLR377C] | -
r_0467_REVNo1: glucose-6-phosphate isomerase (reversible) (No1) | D-fructose 6-phosphate + 4.0552e-07 prot_P12709 -> D-glucose 6-phosphate | cytoplasm | - | PGI1 [YBR196C] | -
r_0467No1: glucose-6-phosphate isomerase (No1) | D-glucose 6-phosphate + 4.0552e-07 prot_P12709 -> D-fructose 6-phosphate | cytoplasm | - | PGI1 [YBR196C] | -
r_0723_REVNo1: mannose-6-phosphate isomerase (reversible) (No1) | D-fructose 6-phosphate + 1.9701e-06 prot_P29952 -> D-mannose 6-phosphate | cytoplasm | - | PMI40 [YER003C] | -
r_0723No1: mannose-6-phosphate isomerase (No1) | D-mannose 6-phosphate + 1.3889e-05 prot_P29952 -> D-fructose 6-phosphate | cytoplasm | - | PMI40 [YER003C] | -
arm_r_1048_REV: transaldolase (reversible) (arm) | D-erythrose 4-phosphate + D-fructose 6-phosphate -> pmet_r_1048_REV | cytoplasm | - | NQM1 [YGR043C] or TAL1 [YLR354C] | -
r_1048_REVNo1: transaldolase (reversible) (No1) | 1.213e-05 prot_P53228 + pmet_r_1048_REV -> glyceraldehyde 3-phosphate + sedoheptulose 7-phosphate | cytoplasm | - | NQM1 [YGR043C] | -
r_0450_REVNo1: fructose-bisphosphate aldolase (reversible) (No1) | dihydroxyacetone phosphate + glyceraldehyde 3-phosphate + 8.547e-06 prot_P14540 -> D-fructose 1,6-bisphosphate | cytoplasm | - | FBA1 [YKL060C] | -
r_0450No1: fructose-bisphosphate aldolase (No1) | D-fructose 1,6-bisphosphate + 8.547e-06 prot_P14540 -> dihydroxyacetone phosphate + glyceraldehyde 3-phosphate | cytoplasm | - | FBA1 [YKL060C] | -